# Polycomb repressive complex - Psittacula echo (Mauritius parakeet)
KEGG pathway pech03083
Organism: Psittacula echo (Mauritius parakeet) (Eukaryotes > Animals > Birds > Psittaciformes)
The steps and any description are KEGG's general ones. This genome's genes are matched to them by orthology.
Only part of this genome's gene assignments is listed here.
Class: Genetic Information Processing > Chromosome

## Genes
  SKP1 (308225951): S-phase kinase-associated protein 1 [K03094]
  TFDP1 (308218361): transcription factor Dp-1 [K04683]
  HDAC2 (308219824): histone deacetylase 1/2 [K06067; EC 3.5.1.98]
  HDAC1 (308228927): histone deacetylase 1/2 [K06067; EC 3.5.1.98]
  PCGF6 (308223031): polycomb group RING finger protein 6 [K11470]
  PCGF5 (308222587): polycomb group RING finger protein 5 [K11489]
